Guanine degradation in Salinispora tropica CNB-440

Class: Purine metabolism. Proteins placed by automatic annotation (unreviewed entries).

Sub-pathway: xanthine from guanine
Step 1 of 1: guanine deaminase (EC 3.5.4.3). Genes: Strop_0081 (A4X116)
  guanine + H2O + H(+) = xanthine + NH4(+) [RHEA:14665]
